Methane metabolism - Trichoderma reesei RUT C-30
KEGG pathway trr00680
Organism: Trichoderma reesei RUT C-30 (Eukaryotes > Fungi > Ascomycetes > Sordariomycetes)
Derived from the reference map by orthology, which does not show that the pathway is active here.
Class: Metabolism > Energy metabolism

[Formaldehyde assimilation, xylulose monophosphate pathway (module M00344, complete in this genome)]
1) Formaldehyde => Glycerone. D-Xylulose 5-phosphate + Formaldehyde <=> D-Glyceraldehyde 3-phosphate + Glycerone (R01440, EC 2.2.1.3). Catalysed by dihydroxyacetone synthase: M419DRAFT_131902.
2) Glycerone => Glycerone phosphate. ATP + Glycerone <=> ADP + Glycerone phosphate (R01011, EC 2.7.1.29). Catalysed by triose/dihydroxyacetone kinase / FAD-AMP lyase (cyclizing): M419DRAFT_130671, M419DRAFT_26548, M419DRAFT_36354.
3) Glycerone phosphate <=> D-Fructose 1,6-bisphosphate. D-Fructose 1,6-bisphosphate <=> Glycerone phosphate + D-Glyceraldehyde 3-phosphate (R01068, EC 4.1.2.13). Catalysed by fructose-bisphosphate aldolase, class II: M419DRAFT_100873, M419DRAFT_38860.
4) D-Fructose 1,6-bisphosphate => D-Fructose 6-phosphate. D-Fructose 1,6-bisphosphate + H2O <=> D-Fructose 6-phosphate + Orthophosphate (R00762, EC 3.1.3.11). Catalysed by fructose-1,6-bisphosphatase I: M419DRAFT_83821.

[Serine biosynthesis, glycerate-3P => serine (module M00020, complete in this genome)]
1) 3-Phospho-D-glycerate => 3-Phosphonooxypyruvate. 3-Phospho-D-glycerate + NAD+ <=> 3-Phosphonooxypyruvate + NADH + H+ (R01513, EC 1.1.1.95). Catalysed by D-3-phosphoglycerate dehydrogenase / 2-oxoglutarate reductase: M419DRAFT_112781, M419DRAFT_113686.
2) 3-Phosphonooxypyruvate => O-Phospho-L-serine. O-Phospho-L-serine + 2-Oxoglutarate <=> 3-Phosphonooxypyruvate + L-Glutamate (R04173, EC 2.6.1.52). Catalysed by phosphoserine aminotransferase: M419DRAFT_98018.
3) O-Phospho-L-serine => L-Serine. O-Phospho-L-serine + H2O <=> L-Serine + Orthophosphate (R00582, EC 3.1.3.3). Catalysed by phosphoserine phosphatase: M419DRAFT_83518.

[Further reactions]
  Glycine => L-Serine. 5,10-Methylenetetrahydrofolate + Glycine + H2O <=> Tetrahydrofolate + L-Serine (R00945, EC 2.1.2.1). Catalysed by glycine hydroxymethyltransferase: M419DRAFT_123962, M419DRAFT_98251.
  L-Serine => Hydroxypyruvate. L-Serine + Glyoxylate <=> Hydroxypyruvate + Glycine (R00588, EC 2.6.1.45). Catalysed by alanine-glyoxylate transaminase / serine-glyoxylate transaminase / serine-pyruvate transaminase: M419DRAFT_137478.
  2-Phospho-D-glycerate <=> Phosphoenolpyruvate. 2-Phospho-D-glycerate <=> Phosphoenolpyruvate + H2O (R00658, EC 4.2.1.11). Catalysed by enolase 1/2/3: M419DRAFT_123337.
  Acetate <=> Acetyl phosphate. ATP + Acetate <=> ADP + Acetyl phosphate (R00315, EC 2.7.2.1). Catalysed by acetate kinase: M419DRAFT_99242.
  Acetate <=> Acetyl-CoA. ATP + Acetate + CoA <=> AMP + Diphosphate + Acetyl-CoA (R00235, EC 6.2.1.1). Catalysed by acetyl-CoA synthetase: M419DRAFT_94039.
  D-Fructose 6-phosphate => D-Fructose 1,6-bisphosphate. ATP + D-Fructose 6-phosphate <=> ADP + D-Fructose 1,6-bisphosphate (R00756, EC 2.7.1.11). Catalysed by 6-phosphofructokinase 1: M419DRAFT_84691.
  L-Serine => 5,10-Methylenetetrahydromethanopterin. L-Serine + 5,6,7,8-Tetrahydromethanopterin <=> 5,10-Methylenetetrahydromethanopterin + Glycine + H2O (R09099, EC 2.1.2.1). Catalysed by glycine hydroxymethyltransferase: M419DRAFT_123962, M419DRAFT_98251.
  2-Phospho-D-glycerate <=> 3-Phospho-D-glycerate (R01518, EC 5.4.2.11, 5.4.2.12). Catalysed by 2,3-bisphosphoglycerate-independent phosphoglycerate mutase: M419DRAFT_98284; 2,3-bisphosphoglycerate-dependent phosphoglycerate mutase: M419DRAFT_116500.
  Formate => CO2. Formate + NAD+ <=> H+ + CO2 + NADH (R00519, EC 1.17.1.9). Catalysed by formate dehydrogenase: M419DRAFT_76405.
  S-(Hydroxymethyl)glutathione => S-Formylglutathione. S-(Hydroxymethyl)glutathione + NAD+ <=> S-Formylglutathione + NADH + H+ (R06983, EC 1.1.1.284). Catalysed by S-(hydroxymethyl)glutathione dehydrogenase / alcohol dehydrogenase: M419DRAFT_111615.
  S-Formylglutathione => Formate. S-Formylglutathione + H2O <=> Formate + Glutathione (R00527, EC 3.1.2.12). Catalysed by S-formylglutathione hydrolase: M419DRAFT_130436.
  Methanol => Formaldehyde. Methanol + Oxygen <=> Formaldehyde + Hydrogen peroxide (R00608, EC 1.1.3.13). Catalysed by alcohol oxidase: M419DRAFT_114133, M419DRAFT_115868.

[Modules complete in this genome]
  Serine biosynthesis, glycerate-3P => serine (M00020)
  Formaldehyde assimilation, xylulose monophosphate pathway (M00344)
